One subsystem of Path2Models BMID000000140272, a genome-scale metabolic model of Drosophila simulans: 4 reactions and 6 genes.
The model assigns no subsystems; reactions are grouped by the KEGG pathway of their KEGG reaction, so a group may be only a fragment of its pathway. Arrows are two-way because the pipeline did not curate directions.

1. ATP:FMN adenylyltransferase, EC 2.7.7.2
   H(+) + ATP + flavin mononucleotide <-> diphosphate(3-) + FAD  (intracellular)
   Genes: Dsim_GD23899
   KEGG R00161

2. riboflavin-5-phosphate phosphohydrolase (acid optimum), EC 3.1.3.-, 3.1.3.2
   H2O + flavin mononucleotide <-> riboflavin + phosphate  (intracellular)
   Genes: Dsim_GD17508 or Dsim_GD20476 or Dsim_GD20477 or Dsim_GD20904
   KEGG R00548

3. ATP:riboflavin 5'-phosphotransferase, EC 2.7.1.26
   H(+) + flavin mononucleotide + ADP <-> riboflavin + ATP  (intracellular)
   Genes: Dsim_GD19451
   KEGG R00549

4. CTP:riboflavin 5'-phosphotransferase, EC 2.7.1.161
   H(+) + CDP + flavin mononucleotide <-> riboflavin + CTP(3-)  (intracellular)
   Genes: Dsim_GD19451
   KEGG R08574

Genes: Dsim_GD23899, Dsim_GD17508, Dsim_GD20476, Dsim_GD20477, Dsim_GD20904, Dsim_GD19451

Subsystem: Riboflavin metabolism